# Biosynthesis of various plant secondary metabolites - Horticoccus luteus
KEGG pathway ole00999
Organism: Horticoccus luteus (Prokaryotes > Bacteria > Verrucomicrobiota > Horticoccus)
The steps and any description are KEGG's general ones. This genome's genes are matched to them by orthology.
Class: Metabolism > Biosynthesis of other secondary metabolites

Reactions
* L-Methionine => S-Adenosyl-L-methionine. Orthophosphate + Diphosphate + S-Adenosyl-L-methionine <=> ATP + L-Methionine + H2O (R00177, EC 2.5.1.6). Catalysed by S-adenosylmethionine synthetase: metK (K0B96_10030).
* cis-beta-D-Glucosyl-2-hydroxycinnamate => cis-2-Hydroxycinnamate. cis-beta-D-Glucosyl-2-hydroxycinnamate + H2O <=> cis-2-Hydroxycinnamate + D-Glucose (R04998, EC 3.2.1.21). Catalysed by beta-glucosidase: K0B96_09835, K0B96_10405; beta-glucosidase: K0B96_14955.
